AGORA2 Lachnobacterium bovis S1b: Folate metabolism
Organism: Lachnobacterium bovis S1b
15 reactions and 8 genes.
Reactions are grouped by the subsystem they have in other AGORA2 strains.

reaction | equation | compartment | EC | gene rule | PMID
Meso-diaminopimelate D-dehydrogenase | meso-2,6-Diaminoheptanedioate + H2O + NADP+ <=> H+ + L-2-Amino-6-oxopimelate + NADPH + Ammonium | cytoplasm | 1.4.1.16 | Lachnobacterium_bovis_S1b__.RAST.CDS.985 | -
dihydrofolate synthase | ATP + Dihydropteroate + L-glutamate => ADP + 7,8-Dihydrofolate + H+ + phosphate | cytoplasm | 6.3.2.12 | Lachnobacterium_bovis_S1b__.RAST.CDS.1398 and Lachnobacterium_bovis_S1b__.RAST.CDS.1398 | -
dihydrofolate reductase | 7,8-Dihydrofolate + NADP+ <=> Folate + NADPH | cytoplasm | 1.5.1.3 | Lachnobacterium_bovis_S1b__.RAST.CDS.1829 | -
Dihydrofolate Reductase | 7,8-Dihydrofolate + H+ + NADPH <=> NADP+ + 5,6,7,8-Tetrahydrofolate | cytoplasm | 1.5.1.3 | Lachnobacterium_bovis_S1b__.RAST.CDS.1829 | -
TetrahydrofolateL-glutamate gamma-ligase (ADP-forming) | ATP + L-glutamate + 5,6,7,8-Tetrahydrofolate => ADP + H+ + phosphate + Tetrahydrofolyl-[Glu](2) | cytoplasm | 6.3.2.17 | Lachnobacterium_bovis_S1b__.RAST.CDS.1398 and Lachnobacterium_bovis_S1b__.RAST.CDS.1398 | -
Formate-Tetrahydrofolate Ligase | ATP + Formate + 5,6,7,8-Tetrahydrofolate => 10-Formyltetrahydrofolate + ADP + phosphate | cytoplasm | 6.3.2.17 | Lachnobacterium_bovis_S1b__.RAST.CDS.1094 | -
Folylpolyglutamate Synthetase (10Fthf) | 10-Formyltetrahydrofolate + ATP + 4 L-glutamate => 10-formyltetrahydrofolate-[Glu](5) + ADP + 3 H2O + H+ + phosphate | cytoplasm | 6.3.2.17 | Lachnobacterium_bovis_S1b__.RAST.CDS.1398 and Lachnobacterium_bovis_S1b__.RAST.CDS.1398 | -
Methenyltetrahydrofolate Cyclohydrolase | H2O + 5,10-Methenyltetrahydrofolate <=> 10-Formyltetrahydrofolate + H+ | cytoplasm | 3.5.4.9 | Lachnobacterium_bovis_S1b__.RAST.CDS.1094 or (Lachnobacterium_bovis_S1b__.RAST.CDS.1093 and Lachnobacterium_bovis_S1b__.RAST.CDS.1093) | -
5-Formethyltetrahydrofolate Cyclo-Ligase | 5-formyltetrahydrofolate(2-) + ATP => ADP + 5,10-Methenyltetrahydrofolate + phosphate | cytoplasm | 6.3.3.2 | Lachnobacterium_bovis_S1b__.RAST.CDS.905 | -
Methylenetetrahydrofolate Dehydrogenase (NADP) | 5,10-Methylenetetrahydrofolate + NADP+ <=> 5,10-Methenyltetrahydrofolate + NADPH | cytoplasm | 1.5.1.5 | Lachnobacterium_bovis_S1b__.RAST.CDS.1093 and Lachnobacterium_bovis_S1b__.RAST.CDS.1093 | -
methylenetetrahydrofolate reductase NADPH2 | 5-Methyltetrahydrofolate + NADP+ <=> 2 H+ + 5,10-Methylenetetrahydrofolate + NADPH | cytoplasm | 1.5.1.20 | Lachnobacterium_bovis_S1b__.RAST.CDS.454 | -
GTP 7, 8-8, 9-Dihydrolase | GTP + H2O => Formamidopyrimidine nucleoside triphosphate | cytoplasm | 3.5.4.16 | Lachnobacterium_bovis_S1b__.RAST.CDS.2050 | -
Formamidopyrimidine Nucleoside Triphosphate 7, 8-8, 9-Dihydrolase | Formamidopyrimidine nucleoside triphosphate + H2O => 2,5-Diaminopyrimidine nucleoside triphosphate + Formate + H+ | cytoplasm | 3.5.4.16 | Lachnobacterium_bovis_S1b__.RAST.CDS.2050 | -
GTP 7, 8-8, 9-Dihydrolase | 2,5-Diaminopyrimidine nucleoside triphosphate => 2,5-Diamino-6-(5-triphosphoryl-3,4-trihydroxy-2-oxopentyl)- amino-4-oxopyrimidine | cytoplasm | 3.5.4.16 | Lachnobacterium_bovis_S1b__.RAST.CDS.2050 | -
2-Amino-4-Hydroxy-6- (Erythro-1, 2, 3-Trihydroxypropyl) Dihydropteridine Triphosphate 7, 8-8, 9-Dihydrolase | 7,8-dihydroneopterin 3-triphosphate(4-) + H2O => 2,5-Diamino-6-(5-triphosphoryl-3,4-trihydroxy-2-oxopentyl)- amino-4-oxopyrimidine | cytoplasm | 3.5.4.16 | Lachnobacterium_bovis_S1b__.RAST.CDS.2050 | -

Genes: Lachnobacterium_bovis_S1b__.RAST.CDS.985, Lachnobacterium_bovis_S1b__.RAST.CDS.1829, Lachnobacterium_bovis_S1b__.RAST.CDS.1398, Lachnobacterium_bovis_S1b__.RAST.CDS.905, Lachnobacterium_bovis_S1b__.RAST.CDS.1094, Lachnobacterium_bovis_S1b__.RAST.CDS.454, Lachnobacterium_bovis_S1b__.RAST.CDS.1093, Lachnobacterium_bovis_S1b__.RAST.CDS.2050